Cell cycle organisation > mitosis and meiosis > meiotic recombination > meiotic double strand break initiation > accessory protein (PRD2/MEI4)
Zea mays, MapMan bin assignment (PLAZA 5.0)

Identifier: 13.3.5.2.3
Parent bin: Cell cycle organisation > mitosis and meiosis > meiotic recombination > meiotic double strand break initiation

Genes assigned to this bin (1):
- LOC100191163 (uncharacterized LOC100191163)
